Organism: Succinivibrio dextrinosolvens. Proteins placed by automatic annotation (unreviewed entries).

Sub-pathway: L-serine from 3-phospho-D-glycerate
Step 1 of 3: phosphoglycerate dehydrogenase (EC 1.1.1.95); 2-oxoglutarate reductase (EC 1.1.1.399). Genes: SAMN04487865_100912 (A0A662Z7Q5)
  (2R)-3-phosphoglycerate + NAD(+) = 3-phosphooxypyruvate + NADH + H(+) [RHEA:12641]
  (R)-2-hydroxyglutarate + NAD(+) = 2-oxoglutarate + NADH + H(+) [RHEA:49612]
Step 2 of 3: phosphoserine transaminase (EC 2.6.1.52). Genes: serC (SAMN04487865_100613, A0A662Z9C0)
  O-phospho-L-serine + 2-oxoglutarate = 3-phosphooxypyruvate + L-glutamate [RHEA:14329]
  4-(phosphooxy)-L-threonine + 2-oxoglutarate = (R)-3-hydroxy-2-oxo-4-phosphooxybutanoate + L-glutamate [RHEA:16573]
Step 3 of 3: phosphoserine phosphatase (EC 3.1.3.3). Genes: SAMN04487865_100175 (A0A662Z8A5)
  O-phospho-D-serine + H2O = D-serine + phosphate [RHEA:24873]
  O-phospho-L-serine + H2O = L-serine + phosphate [RHEA:21208]

Pathway: L-serine biosynthesis (amino-acid biosynthesis) in Succinivibrio dextrinosolvens.
